Methylamine degradation in Idiomarina xiamenensis 10-D-4

Class: One-carbon metabolism. Proteins placed by automatic annotation (unreviewed entries).

Other members. Genes: A10D4_01125 (K2KIG3)
